Chorismate biosynthesis in Pseudomonas linyingensis

Class: Metabolic intermediate biosynthesis. Proteins placed by automatic annotation (unreviewed entries).

Sub-pathway: chorismate from D-erythrose 4-phosphate and phosphoenolpyruvate
Step 1 of 7: 3-deoxy-7-phosphoheptulonate synthase (EC 2.5.1.54). Genes: SAMN05216201_103236 (A0A1H6V5S5)
  D-erythrose 4-phosphate + phosphoenolpyruvate + H2O = 7-phospho-2-dehydro-3-deoxy-D-arabino-heptonate + phosphate [RHEA:14717]
Step 2 of 7: 3-dehydroquinate synthase (EC 4.2.3.4). Genes: aroB (SAMN05216201_102293, A0A1H6TV56)
  7-phospho-2-dehydro-3-deoxy-D-arabino-heptonate = 3-dehydroquinate + phosphate [RHEA:21968]
Step 3 of 7: 3-dehydroquinate dehydratase (EC 4.2.1.10). Genes: aroQ (SAMN05216201_10291, A0A1H6T7J5), aroQ (SAMN05216201_105126, A0A1H6WMX7)
  3-dehydroquinate = 3-dehydroshikimate + H2O [RHEA:21096]
Step 4 of 7: shikimate dehydrogenase (NADP(+)) (EC 1.1.1.25). Genes: aroE (SAMN05216201_105127, A0A1H6WN24), aroE (SAMN05216201_11233, A0A1H7A5D3)
  shikimate + NADP(+) = 3-dehydroshikimate + NADPH + H(+) [RHEA:17737]
Step 5 of 7: shikimate kinase (EC 2.7.1.71). Genes: aroK (SAMN05216201_102292, A0A1H6TZA6)
  shikimate + ATP = 3-phosphoshikimate + ADP + H(+) [RHEA:13121]
Step 6 of 7: 3-phosphoshikimate 1-carboxyvinyltransferase (EC 2.5.1.19). Genes: aroA (SAMN05216201_107188, A0A1H6YAF8)
  3-phosphoshikimate + phosphoenolpyruvate = 5-O-(1-carboxyvinyl)-3-phosphoshikimate + phosphate [RHEA:21256]
Step 7 of 7: chorismate synthase (EC 4.2.3.5). Genes: aroC (SAMN05216201_103204, A0A1H6UVZ1)
  5-O-(1-carboxyvinyl)-3-phosphoshikimate = chorismate + phosphate [RHEA:21020]
